Wybutosine-tRNA(Phe) biosynthesis in Aplosporella prunicola CBS 121167

Class: tRNA modification. Proteins placed by automatic annotation (unreviewed entries).

Member: tRNA 4-demethylwyosine synthase (AdoMet-dependent) (EC 4.1.3.44). Genes: K452DRAFT_246781 (A0A6A6BM12)
  N(1)-methylguanosine(37) in tRNA(Phe) + pyruvate + S-adenosyl-L-methionine = 4-demethylwyosine(37) in tRNA(Phe) + 5'-deoxyadenosine + L-methionine + CO2 + H2O [RHEA:36347]
Member: tRNA(Phe) (4-demethylwyosine(37)-C(7)) aminocarboxypropyltransferase (EC 2.5.1.114). Genes: K452DRAFT_350275 (A0A6A6BIE2)
  4-demethylwyosine(37) in tRNA(Phe) + S-adenosyl-L-methionine = 4-demethyl-7-[(3S)-3-amino-3-carboxypropyl]wyosine(37) in tRNA(Phe) + S-methyl-5'-thioadenosine + H(+) [RHEA:36355]
Member: tRNA(Phe) [7-(3-amino-3-carboxypropyl)wyosine(37)-O]-methyltransferase (EC 2.1.1.290); tRNA(Phe) {7-[3-amino-3-(methoxycarbonyl)propyl]wyosine(37)-N}-methoxycarbonyltransferase (EC 2.3.1.231). Genes: K452DRAFT_247088 (A0A6A6BJC7)
  7-[(3S)-3-amino-3-carboxypropyl]wyosine(37) in tRNA(Phe) + S-adenosyl-L-methionine = 7-[(3S)-(3-amino-3-methoxycarbonyl)propyl]wyosine(37) in tRNA(Phe) + S-adenosyl-L-homocysteine [RHEA:36903]
  7-[(3S)-(3-amino-3-methoxycarbonyl)propyl]wyosine(37) in tRNA(Phe) + S-adenosyl-L-methionine + CO2 = wybutosine(37) in tRNA(Phe) + S-adenosyl-L-homocysteine + 2 H(+) [RHEA:37119]
